A KEGG organism pathway
Organism: Microvirga thermotolerans (Prokaryotes > Bacteria > Alphaproteobacteria > Microvirga)
Genes are placed on KEGG's reference pathway by orthology. The organism may not use every step.

Reaction sequence 1 (genes listed for only part of it):
1. UDP-N-acetyl-alpha-D-glucosamine => UDP-3-O-(3-hydroxytetradecanoyl)-N-acetylglucosamine. (3R)-3-Hydroxytetradecanoyl-[acyl-carrier protein] + UDP-N-acetyl-alpha-D-glucosamine <=> Acyl-carrier protein + UDP-3-O-(3-hydroxytetradecanoyl)-N-acetylglucosamine (R04567, EC 2.3.1.129). Catalysed by UDP-N-acetylglucosamine acyltransferase: lpxA (GDR74_09360).
2. UDP-3-O-(3-hydroxytetradecanoyl)-N-acetylglucosamine => UDP-3-O-(3-hydroxytetradecanoyl)-D-glucosamine. UDP-3-O-(3-hydroxytetradecanoyl)-N-acetylglucosamine + H2O <=> UDP-3-O-(3-hydroxytetradecanoyl)-D-glucosamine + Acetate (R04587, EC 3.5.1.108). Catalysed by UDP-3-O-[3-hydroxymyristoyl] N-acetylglucosamine deacetylase: GDR74_13325.
3. UDP-3-O-(3-hydroxytetradecanoyl)-D-glucosamine => UDP-2,3-bis(3-hydroxytetradecanoyl)glucosamine. UDP-3-O-(3-hydroxytetradecanoyl)-D-glucosamine + (3R)-3-Hydroxytetradecanoyl-[acyl-carrier protein] <=> UDP-2,3-bis(3-hydroxytetradecanoyl)glucosamine + Acyl-carrier protein (R04550, EC 2.3.1.191). Catalysed by UDP-3-O-[3-hydroxymyristoyl] glucosamine N-acyltransferase: lpxD (GDR74_09350).
4. UDP-2,3-bis(3-hydroxytetradecanoyl)glucosamine => Lipid X. UDP-2,3-bis(3-hydroxytetradecanoyl)glucosamine + H2O <=> UMP + Lipid X (R04549, EC 3.6.1.54). Catalysed by UDP-2,3-diacylglucosamine hydrolase: GDR74_09365.
5. UDP-2,3-bis(3-hydroxytetradecanoyl)glucosamine + Lipid X => Lipid A disaccharide. UDP-2,3-bis(3-hydroxytetradecanoyl)glucosamine + Lipid X <=> UDP + Lipid A disaccharide (R04606, EC 2.4.1.182). Catalysed by lipid-A-disaccharide synthase: lpxB (GDR74_09370).
6. Lipid A disaccharide => 2,3,2'3'-Tetrakis(3-hydroxytetradecanoyl)-D-glucosaminyl-1,6-beta-D-glucosamine 1,4'-bisphosphate. ATP + Lipid A disaccharide <=> ADP + 2,3,2'3'-Tetrakis(3-hydroxytetradecanoyl)-D-glucosaminyl-1,6-beta-D-glucosamine 1,4'-bisphosphate (R04657, EC 2.7.1.130). Catalysed by tetraacyldisaccharide 4'-kinase: GDR74_05580.
7. 2,3,2'3'-Tetrakis(3-hydroxytetradecanoyl)-D-glucosaminyl-1,6-beta-D-glucosamine 1,4'-bisphosphate => 3-Deoxy-D-manno-octulosonyl-lipid IV(A). 2,3,2'3'-Tetrakis(3-hydroxytetradecanoyl)-D-glucosaminyl-1,6-beta-D-glucosamine 1,4'-bisphosphate + CMP-3-deoxy-D-manno-octulosonate <=> 3-Deoxy-D-manno-octulosonyl-lipid IV(A) + CMP (R04658, EC 2.4.99.12). Catalysed by 3-deoxy-D-manno-octulosonic-acid transferase: GDR74_05585.
8. 3-Deoxy-D-manno-octulosonyl-lipid IV(A) => KDO2-lipid IVA. 3-Deoxy-D-manno-octulosonyl-lipid IV(A) + CMP-3-deoxy-D-manno-octulosonate <=> KDO2-lipid IVA + CMP (R05074, EC 2.4.99.13). Catalysed by 3-deoxy-D-manno-octulosonic-acid transferase: GDR74_05585.
9. KDO2-lipid IVA => Lauroyl-KDO2-lipid IV(A). Dodecanoyl-[acyl-carrier protein] + KDO2-lipid IVA <=> Lauroyl-KDO2-lipid IV(A) + Acyl-carrier protein (R05146, EC 2.3.1.241). Catalysed by Kdo2-lipid IVA lauroyltransferase/acyltransferase: GDR74_01925.
10. Lauroyl-KDO2-lipid IV(A) => KDO2-lipid A. Reaction R05075. No gene is listed for this step.

Further reactions:
  Lipid IVB => Deacyl-lipid IVB. Lipid IVB + H2O <=> Deacyl-lipid IVB + (R)-3-Hydroxymyristic acid (R12198, EC 3.1.1.-). Catalysed by lipid A 3-O-deacylase: GDR74_03420.
  2,3,2'3'-Tetrakis(3-hydroxytetradecanoyl)-D-glucosaminyl-1,6-beta-D-glucosamine 1,4'-bisphosphate => Deacyl-lipid IVA. 2,3,2'3'-Tetrakis(3-hydroxytetradecanoyl)-D-glucosaminyl-1,6-beta-D-glucosamine 1,4'-bisphosphate + H2O <=> Deacyl-lipid IVA + (R)-3-Hydroxymyristic acid (R12199, EC 3.1.1.-). Catalysed by lipid A 3-O-deacylase: GDR74_03420.
  D-Arabinose 5-phosphate => 3-Deoxy-D-manno-octulosonate 8-phosphate. 3-Deoxy-D-manno-octulosonate 8-phosphate + Orthophosphate <=> Phosphoenolpyruvate + D-Arabinose 5-phosphate + H2O (R03254, EC 2.5.1.55). Catalysed by 2-dehydro-3-deoxyphosphooctonate aldolase (KDO 8-P synthase): kdsA (GDR74_09455).
  3-Deoxy-D-manno-octulosonate => CMP-3-deoxy-D-manno-octulosonate. CTP + 3-Deoxy-D-manno-octulosonate <=> Diphosphate + CMP-3-deoxy-D-manno-octulosonate (R03351, EC 2.7.7.38). Catalysed by 3-deoxy-manno-octulosonate cytidylyltransferase (CMP-KDO synthetase): GDR74_15085.
  Octadecanoyl-[acyl-carrier protein] + H. pylori KDO2-lipid IVA <=> Stearoyl-KDO2-lipid IVA + Acyl-carrier protein (R12193, EC 2.3.1.-). Catalysed by Kdo2-lipid IVA lauroyltransferase/acyltransferase: GDR74_01925.
  D-Arabinose 5-phosphate <=> D-Ribulose 5-phosphate (R01530, EC 5.3.1.13). Catalysed by arabinose-5-phosphate isomerase: GDR74_03780.
  3-Deoxy-D-manno-octulosonyl-lipid IV(A) + CMP-3-deoxy-D-manno-octulosonate <=> Di[3-deoxy-D-manno-octulosonyl]-lipid IV(A) + CMP (R06285, EC 2.4.99.13). Catalysed by 3-deoxy-D-manno-octulosonic-acid transferase: GDR74_05585.

Name of this pathway: Lipopolysaccharide biosynthesis - Microvirga thermotolerans
KEGG pathway mico00540
Class: Metabolism > Glycan biosynthesis and metabolism
